A/V-type ATP synthase in Thermotoga maritima MSB8

Genome GCF_000008545.1 (Thermotogota); 1 of 8 orthologous groups present.

- NtpD, Archaeal/vacuolar-type H+-ATPase subunit D/Vma8 (COG1394; EC 7.1.2.2): TM_RS08775 (WP_015646191.1, 50 aa)
Not found in this genome: NtpA (COG1155), NtpB (COG1156), NtpI (COG1269), NtpE (COG1390), NtpF (COG1436), NtpC (COG1527), NtpH (COG2811)
